Target: SLAMF9
Organism: Homo sapiens
Evidence: text mining, prediction, high-throughput screens or automatic expansion of pathway diagrams; not curated as such by hand
Identifier: Q96A28
Protein name: SLAM family member 9

Text-mined or predicted regulation:
- Transcription factors without a cited paper, each regulates transcription of SLAMF9: EGR1, HNF4A, MITF, PRDM14 [PAZAR, DoRothEA confidence D]